phaeogem Hapterophycus canaliculatus MALE: 3,8-divinyl-chlorophyllide a biosynthesis I (aerobic, light-dependent)
Organism: Hapterophycus canaliculatus
6 reactions and 40 genes.

reaction | equation | compartment | EC | gene rule | PMID
chlorophyllide-a:NADP+ 7,8-oxidoreductase | 3,8-divinyl protochlorophyllide a + NADPH + H+ + hν → NADP+ + chlorophyllide a2 | cytosol | - | H_canaliculatus_M_contigs10604_1_1 | -
Uroporphyrinogen-III carboxy-lyase | uroporphyrinogen-III + 4 H+ → coproporphyrinogen III + 4 CO2 | cytosol | - | (H_canaliculatus_M_contigs30205_1_1) or (H_canaliculatus_M_contigs12322_2_1) or (H_canaliculatus_M_contigs5585_1_1) or (H_canaliculatus_M_contigs1041_1_1 and H_canaliculatus_M_contigs30205_1_1) or (H_canaliculatus_M_contigs12876_1_1 and H_canaliculatus_M_contigs45246_1_1) or (H_canaliculatus_M_contigs1041_1_1) or (H_canaliculatus_M_contigs5179_1_1 and H_canaliculatus_M_contigs12322_2_1 and H_canaliculatus_M_contigs44222_1_1) | -
Coproporphyrinogen:oxygen oxidoreductase(decarboxylating) | coproporphyrinogen III + dioxygen + 2 H+ → protoporphyrinogen IX + 2 CO2 + 2 H2O | cytosol | - | (H_canaliculatus_M_contigs11327_1_2) or (H_canaliculatus_M_contigs593_3_1 and H_canaliculatus_M_contigs25722_2_1) or (H_canaliculatus_M_contigs593_3_1 and H_canaliculatus_M_contigs31583_1_1 and H_canaliculatus_M_contigs25722_2_1) or (H_canaliculatus_M_contigs593_3_1) or (H_canaliculatus_M_contigs23124_1_1 and H_canaliculatus_M_contigs77030_1_1 and H_canaliculatus_M_contigs11327_1_2) or (H_canaliculatus_M_contigs2259_1_1) or (H_canaliculatus_M_contigs77030_1_1) or (H_canaliculatus_M_contigs23124_1_1) or (H_canaliculatus_M_contigs31583_1_1) | -
Protoporphyrinogen-IX:oxygen oxidoreductase | protoporphyrinogen IX + 3 dioxygen → protoporphyrin IX + 3 hydrogen peroxide | cytosol | - | (H_canaliculatus_M_contigs50271_1_1) or (H_canaliculatus_M_contigs48814_1_1) | -
Mg-protoporphyrin IX magnesium-lyase | ATP + protoporphyrin IX + Mg2+ + H2O → 3 H+ + Mg-protoporphyrin + phosphate + ADP | cytosol | - | (H_canaliculatus_M_contigs46544_1_1 and H_canaliculatus_M_contigs65399_1_1 and H_canaliculatus_M_contigs62577_1_1) or (H_canaliculatus_M_contigs60053_1_1) or (H_canaliculatus_M_contigs16470_1_1 and H_canaliculatus_M_contigs37627_1_1) or (H_canaliculatus_M_contigs29662_1_1) or (H_canaliculatus_M_contigs15269_1_2) or (H_canaliculatus_M_contigs10107_1_1 and H_canaliculatus_M_contigs60053_1_1) or (H_canaliculatus_M_contigs52938_1_1 and H_canaliculatus_M_contigs45506_1_1 and H_canaliculatus_M_contigs9917_1_1 and H_canaliculatus_M_contigs22720_1_1) or (H_canaliculatus_M_contigs16470_1_1) or (H_canaliculatus_M_contigs52938_1_1 and H_canaliculatus_M_contigs45506_1_1 and H_canaliculatus_M_contigs22720_1_1) or (H_canaliculatus_M_contigs46544_1_1 and H_canaliculatus_M_contigs65399_1_1 and H_canaliculatus_M_contigs29662_1_1 and H_canaliculatus_M_contigs62577_1_1 and H_canaliculatus_M_contigs5910_2_1) or (H_canaliculatus_M_contigs45506_1_1) or (H_canaliculatus_M_contigs10107_1_1 and H_canaliculatus_M_contigs60053_1_1 and H_canaliculatus_M_contigs37627_1_1 and H_canaliculatus_M_contigs16470_1_1 and H_canaliculatus_M_contigs50993_1_1) or (H_canaliculatus_M_contigs9917_1_1) or (H_canaliculatus_M_contigs14614_1_1) or (H_canaliculatus_M_contigs46544_1_1 and H_canaliculatus_M_contigs62577_1_1) or (H_canaliculatus_M_contigs5910_2_1 and H_canaliculatus_M_contigs29662_1_1) or (H_canaliculatus_M_contigs46544_1_1) or (H_canaliculatus_M_contigs14297_1_1) or (H_canaliculatus_M_contigs6931_1_3) or (H_canaliculatus_M_contigs37627_1_1) or (H_canaliculatus_M_contigs10107_1_1) or (H_canaliculatus_M_contigs46609_1_1) or (H_canaliculatus_M_contigs52938_1_1) or (H_canaliculatus_M_contigs50993_1_1) or (H_canaliculatus_M_contigs24203_1_1) or (H_canaliculatus_M_contigs46544_1_1 and H_canaliculatus_M_contigs65399_1_1 and H_canaliculatus_M_contigs29662_1_1 and H_canaliculatus_M_contigs15269_1_2 and H_canaliculatus_M_contigs14297_1_1 and H_canaliculatus_M_contigs62577_1_1 and H_canaliculatus_M_contigs5910_2_1 and H_canaliculatus_M_contigs24203_1_1) or (H_canaliculatus_M_contigs10107_1_1 and H_canaliculatus_M_contigs60053_1_1 and H_canaliculatus_M_contigs50993_1_1) | -
S-adenosyl-L-methionine:magnesium-protoporphyrin-IX | S-adenosyl-L-methionine + Mg-protoporphyrin → S-adenosyl-L-homocysteine + magnesium-protoporphyrin IX 13-monomethyl ester | cytosol | - | (H_canaliculatus_M_contigs17185_1_1 and H_canaliculatus_M_contigs26639_1_1) or (H_canaliculatus_M_contigs26639_1_1) or (H_canaliculatus_M_contigs17185_1_1) | -